Organism: Vaccinium macrocarpon
Source: MapMan bin assignment (PLAZA 5.0)

Genes assigned to this bin (1):
- vmacro21635

MapMan bin: Carbohydrate metabolism > sucrose metabolism > biosynthesis > cytosolic phosphoglucose isomerase
Identifier: 3.1.2.4
Parent bin: Carbohydrate metabolism > sucrose metabolism > biosynthesis
